Proline biosynthesis in Granulicella tundricola MP5ACTX9

Genome GCF_000178975.2 (Acidobacteriota); 1 of 4 orthologous groups present.

- ProC, Pyrroline-5-carboxylate reductase (COG0345; EC 1.5.1.2): ACIX9_RS08880 (WP_049789410.1, 284 aa), ACIX9_RS16045 (WP_013581542.1, 258 aa)
  (1) L-proline + NAD(+) = (S)-1-pyrroline-5-carboxylate + NADH + 2 H(+). (2) L-proline + NADP(+) = (S)-1-pyrroline-5-carboxylate + NADPH + 2 H(+)
Not found in this genome: ProB (COG0263), ProA (COG0014), OCDMu (COG2423)
